# Cellular respiration > tricarboxylic acid cycle > succinyl-CoA ligase heterodimer > subunit alpha

Organism: Punica granatum
Source: MapMan bin assignment (PLAZA 5.0)

Genes assigned to this bin (1):
- PGR083G2378

Identifier: 2.3.5.1
Parent bin: Cellular respiration > tricarboxylic acid cycle > succinyl-CoA ligase heterodimer
